Phytohormone action > salicylic acid > perception and signal transduction > receptor protein (NPR1)
Setaria viridis, MapMan bin assignment (PLAZA 5.0)

Identifier: 11.8.2.2
Parent bin: Phytohormone action > salicylic acid > perception and signal transduction

Genes assigned to this bin (1):
- LOC117858780 (BTB/POZ domain and ankyrin repeat-containing protein NPR1)
